Organism: Sphingomonas jatrophae. Proteins placed by automatic annotation (unreviewed entries).

Sub-pathway: glycine from L-serine
Step 1 of 1: glycine hydroxymethyltransferase (EC 2.1.2.1). Genes: glyA (SAMN05192580_2266, A0A1I6L451)
  (6R)-5,10-methylene-5,6,7,8-tetrahydrofolate + glycine + H2O = (6S)-5,6,7,8-tetrahydrofolate + L-serine [RHEA:15481]

Pathway: glycine biosynthesis (amino-acid biosynthesis) in Sphingomonas jatrophae.
